Organism: Glaciihabitans tibetensis. Proteins placed by automatic annotation (unreviewed entries).

Sub-pathway: ppGpp from GTP
Step 1 of 2: GTP diphosphokinase (EC 2.7.6.5). Genes: B0I08_101490 (A0A2T0VJF7)
  GTP + ATP = guanosine 3'-diphosphate 5'-triphosphate + AMP [RHEA:22088]

Pathway: ppGpp biosynthesis (purine metabolism) in Glaciihabitans tibetensis.
